# Carbohydrate metabolism > nucleotide sugar biosynthesis > GDP-D-mannose biosynthesis > GDP-D-mannose pyrophosphorylase activator (KONJAC)

Organism: Manihot esculenta
Source: MapMan bin assignment (MapMan store resource 540)

Genes assigned to this bin (2):
- LOC110618320 (mannose-1-phosphate guanyltransferase alpha)
- LOC110631414 (mannose-1-phosphate guanyltransferase alpha)

Identifier: 3.13.1.2
Parent bin: Carbohydrate metabolism > nucleotide sugar biosynthesis > GDP-D-mannose biosynthesis
